Clusters of the STRING functional association network
Organism: Vreelandella aquamarina

Adhesin B, and ABC transporter, TroCD-like: SEN37288.1, SEO09135.1, SEO09165.1, SEO09193.1, SEO09235.1
Response to virus: SEN67019.1, SEN67073.1, SEN67134.1, SEN67187.1, SEN67325.1, SEN67367.1, cas1
Mixed, incl. Rare lipoprotein A, and Oxidoreductase activity, acting on the CH-CH group of donors, NAD or NADP as acceptor: rlpA-2, SEN73299.1, SEN73355.1, SEO20183.1, SEO28968.1, SEO32291.1
Mixed, incl. SOS response, and Integrase-like, catalytic domain superfamily: SEN17776.1, SEN17810.1, SEN46610.1, SEN46641.1, lexA, SEN69644.1, SEN69670.1, selO, dinB, SEN89740.1, SEN89771.1, SEN89574.1, SEO02271.1, SEO02277.1, SEO02289.1, SEO22068.1, SEO22092.1, SEO22113.1, SEO22134.1, SEO22159.1, SEO36092.1, SEO36109.1, SEO36141.1, SEO36180.1, SEO36272.1, SEO36302.1, SEO36035.1, SEO36062.1, SEO46304.1, SEO46332.1
Mixed, incl. Integrase-like, catalytic domain superfamily, and HIT domain: SEN17776.1, SEN17810.1, SEN46610.1, SEN46641.1, SEO02271.1, SEO02277.1, SEO02289.1, SEO36092.1, SEO36109.1, SEO36141.1, SEO36180.1, SEO36272.1, SEO36302.1, SEO36035.1, SEO36062.1, SEO46304.1, SEO46332.1
Mixed, incl. Integrase-like, catalytic domain superfamily, and Helix-turn-helix XRE-family like proteins: SEN17776.1, SEN17810.1, SEO02277.1, SEO36092.1, SEO36109.1, SEO36141.1, SEO36180.1, SEO36272.1, SEO36035.1, SEO36062.1
Integrase-like, catalytic domain superfamily, and Helix-turn-helix XRE-family like proteins: SEO02277.1, SEO36092.1, SEO36109.1, SEO36272.1, SEO36062.1
Mixed, incl. SOS response, and Alpha/beta hydrolase fold-1: lexA, SEN69644.1, SEN69670.1, selO, dinB, SEN89740.1, SEN89771.1, SEN89574.1, SEO22068.1, SEO22092.1, SEO22113.1, SEO22134.1, SEO22159.1
Mixed, incl. UmuC domain, and Peptidase S24-like: lexA, SEN69644.1, SEN69670.1, selO, dinB, SEN89740.1, SEN89771.1, SEN89574.1
Mixed, incl. UmuC domain, and Peptidase S24-like: SEO22068.1, SEO22092.1, SEO22113.1, SEO22134.1, SEO22159.1
Mixed, incl. Oxidative phosphorylation, and Antiporter activity: SEN04993.1, SEN05032.1, SEN05066.1, SEN05165.1, SEN05202.1, SEN05256.1, SEN21453.1, SEN21518.1, SEN21544.1, SEN30529.1, SEN30570.1, SEN30611.1, SEN30656.1, SEN30698.1, SEN30730.1, SEN30770.1, SEN30807.1, SEN30880.1, SEN48363.1, SEN48398.1, SEN48437.1, SEN70229.1, SEN70294.1, SEN70320.1, SEN70384.1, SEN70410.1, SEN70431.1, SEN70468.1, SEN70502.1, SEN70528.1, SEN70549.1, SEN70574.1, SEN80911.1, SEN80954.1, SEN81011.1, SEN81038.1, SEN81067.1, SEN81104.1, SEN81132.1, SEN81155.1, SEN81188.1, glnD, SEO04281.1, SEO04307.1, SEO04332.1, SEO04360.1, SEO04394.1, SEO04424.1, SEO09411.1, SEO09439.1, SEO09264.1, SEO09295.1, SEO09326.1, SEO09354.1, SEO09378.1
Mixed, incl. Oxidative phosphorylation, and Antiporter activity: SEN04993.1, SEN05032.1, SEN05066.1, SEN05165.1, SEN05202.1, SEN05256.1, SEN30529.1, SEN30570.1, SEN30611.1, SEN30656.1, SEN30698.1, SEN30730.1, SEN30770.1, SEN30807.1, SEN30880.1, SEN70229.1, SEN70294.1, SEN70320.1, SEN70384.1, SEN70410.1, SEN70431.1, SEN70468.1, SEN70502.1, SEN70528.1, SEN70549.1, SEN70574.1, SEN80911.1, SEN80954.1, SEN81011.1, SEN81038.1, SEN81067.1, SEN81104.1, SEN81132.1, SEN81155.1, SEN81188.1, SEO04281.1, SEO04307.1, SEO04332.1, SEO04360.1, SEO04394.1, SEO04424.1
Mixed, incl. Proton-conducting membrane transporter, and Cation:cation antiporter activity: SEN04993.1, SEN05032.1, SEN05066.1, SEN30529.1, SEN30570.1, SEN30611.1, SEN30656.1, SEN30698.1, SEN30730.1, SEN30770.1, SEN30807.1, SEN30880.1, SEN81011.1, SEN81038.1, SEN81067.1, SEN81104.1, SEN81132.1, SEN81155.1, SEN81188.1, SEO04281.1, SEO04307.1, SEO04332.1, SEO04360.1, SEO04394.1, SEO04424.1
Proton-conducting membrane transporter, and Cation:cation antiporter activity: SEN30570.1, SEN30611.1, SEN30656.1, SEN30698.1, SEN30730.1, SEN30770.1, SEN81011.1, SEN81038.1, SEN81067.1, SEN81104.1, SEN81132.1, SEN81155.1, SEN81188.1, SEO04281.1, SEO04307.1, SEO04332.1, SEO04360.1, SEO04394.1, SEO04424.1
Cation:cation antiporter activity, and Proton-conducting membrane transporter: SEN30570.1, SEN30611.1, SEN30656.1, SEN30698.1, SEN30730.1, SEN30770.1, SEN81011.1, SEN81038.1, SEN81067.1, SEN81104.1, SEN81132.1, SEN81155.1, SEN81188.1
Proton-conducting membrane transporter, and Na+/H+ antiporter subunit E: SEN30611.1, SEN30656.1, SEN30698.1, SEN30730.1, SEN81011.1
DNA excision, and UvrD/REP helicase N-terminal domain: uvrB, uvrA, SEN39218.1, SEN87365.1, rep, uvrC
Cation:cation antiporter activity, and MrpA C-terminal/MbhE: SEN30770.1, SEN81067.1, SEN81132.1, SEN81155.1, SEN81188.1
NADH dehydrogenase (ubiquinone) activity, and Virulence factor BrkB: SEO04307.1, SEO04332.1, SEO04360.1, SEO04394.1, SEO04424.1
Mixed, incl. Aerobic electron transport chain, and Type 1 protein exporter: SEN70229.1, SEN70294.1, SEN70320.1, SEN70384.1, SEN70410.1, SEN70431.1, SEN70468.1, SEN70502.1, SEN70528.1, SEN70549.1, SEN70574.1
Aerobic electron transport chain, and Oligopeptide transport: SEN70468.1, SEN70502.1, SEN70528.1, SEN70549.1, SEN70574.1
Mixed, incl. Regulation of nitrogen utilization, and Protein of unknown function (DUF1538): SEN21453.1, SEN21518.1, SEN21544.1, SEN48363.1, SEN48398.1, SEN48437.1, glnD, SEO09411.1, SEO09439.1, SEO09264.1, SEO09295.1, SEO09326.1, SEO09354.1, SEO09378.1
Mixed, incl. Protein of unknown function (DUF1538), and Nitrogen regulatory protein P-II: SEO09411.1, SEO09439.1, SEO09264.1, SEO09295.1, SEO09326.1, SEO09354.1, SEO09378.1
Mixed, incl. Arginine metabolism, and Symporter activity: SEN02198.1, SEN02235.1, SEN20986.1, SEN29339.1, SEN29375.1, SEN29412.1, SEN37033.1, SEN37063.1, rsmJ, SEN45663.1, SEN45699.1, SEN45731.1, SEN45779.1, SEN48575.1, SEN48644.1, SEN48683.1, SEN48753.1, SEN48792.1, astD, astB, SEN48896.1, SEN48972.1, SEN49011.1, SEN50663.1, SEN63989.1, SEN64028.1, SEN64059.1, SEN64091.1, SEN66339.1, SEN73820.1, SEN73972.1, SEN79292.1, SEN80032.1, SEN82861.1, SEN87620.1, SEN96296.1, SEN96320.1, SEN96343.1, SEN97568.1, SEN97586.1, SEN97599.1, SEO03082.1, SEO03116.1, SEO05671.1, rlmM, SEO32145.1, SEO32177.1, SEO38848.1, SEO38728.1, SEO40808.1, SEO40780.1, SEO45309.1
Mixed, incl. Amidohydrolase, and Sodium:solute symporter family: SEN29339.1, SEN29375.1, SEN29412.1, SEN37033.1, SEN37063.1, SEN45663.1, SEN45699.1, SEN45731.1, SEN45779.1, SEN50663.1, SEN66339.1, SEN73820.1, SEN73972.1, SEN79292.1, SEN82861.1, SEN97568.1, SEN97586.1, SEN97599.1, SEO03082.1, SEO03116.1, SEO05671.1, SEO32145.1, SEO32177.1
Mixed, incl. Amidohydrolase, and Sodium:solute symporter family: SEN29339.1, SEN29375.1, SEN29412.1, SEN45663.1, SEN45699.1, SEN45731.1, SEN45779.1, SEN50663.1, SEN79292.1, SEN82861.1, SEN97568.1, SEN97586.1, SEN97599.1, SEO03082.1, SEO03116.1, SEO05671.1, SEO32145.1, SEO32177.1
Mixed, incl. Proline transport, and Oligopeptide transport: SEN29339.1, SEN29375.1, SEN29412.1, SEN50663.1, SEN79292.1, SEN82861.1, SEO05671.1
Mixed, incl. Amidohydrolase, and Glutaminase: SEN45663.1, SEN45699.1, SEN45731.1, SEN45779.1, SEN97568.1, SEN97586.1, SEN97599.1
Mixed, incl. Antibiotic metabolic process, and Sodium:dicarboxylate symporter: SEN37033.1, SEN37063.1, SEN66339.1, SEN73820.1, SEN73972.1
DNA replication: dnaQ, rnhA, SEN05463.1, SEN13583.1, SEN26463.1, SEN39363.1, priA, dnaG, SEN80879.1, SEN98648.1, rnt, dnaX, SEO34246.1
Mixed, incl. Arginine metabolism, and Sodium:solute symporter family: SEN20986.1, rsmJ, SEN48575.1, SEN48644.1, SEN48683.1, SEN48753.1, SEN48792.1, astD, astB, SEN48896.1, SEN48972.1, SEN49011.1, SEN63989.1, SEN64028.1, SEN64059.1, SEN64091.1, SEN80032.1, SEN87620.1, SEN96296.1, SEN96320.1, SEN96343.1, rlmM, SEO40808.1, SEO40780.1, SEO45309.1
Mixed, incl. Arginine metabolism, and Proline transport: SEN48575.1, SEN48644.1, SEN48683.1, SEN48753.1, SEN48792.1, astD, astB, SEN48896.1, SEN48972.1, SEN49011.1, SEN80032.1, SEO40780.1
Arginine metabolism: SEN48753.1, SEN48792.1, astD, astB, SEO40780.1
DNA polymerase complex: SEN26463.1, SEN39363.1, SEN98648.1, dnaX, SEO34246.1
Mixed, incl. FtsJ-like methyltransferase, and Nucleoid-associated protein NdpA: SEN20986.1, SEN96296.1, SEN96320.1, SEN96343.1, rlmM
Mixed, incl. Purine nucleobase metabolic process, and Purine-cytosine permease: SEN58746.1, SEN58781.1, SEN58816.1, SEN58829.1, SEN58878.1, SEN58913.1, SEN91768.1, allA, SEN94900.1, SEN94922.1, SEN94948.1, SEN94968.1, SEN94988.1, SEN95016.1, SEN95046.1, SEN95068.1, SEN95088.1, SEN97191.1, SEN97207.1, SEO03782.1, SEO03809.1, SEO05415.1, SEO05444.1, SEO05469.1, SEO05501.1, SEO19512.1, SEO19527.1, SEO19583.1, SEO19612.1, SEO19639.1, SEO19453.1, SEO19485.1, SEO30291.1, SEO30314.1, SEO30336.1, SEO49712.1
Mixed, incl. Purine nucleobase metabolic process, and Aldehyde oxidase/xanthine dehydrogenase: SEN58746.1, SEN58781.1, SEN58816.1, SEN58829.1, SEN58878.1, SEN58913.1, allA, SEN94900.1, SEN94922.1, SEN94948.1, SEN94968.1, SEN94988.1, SEN95016.1, SEN95046.1, SEN95068.1, SEN95088.1, SEO05415.1, SEO05444.1, SEO05469.1, SEO05501.1
Mixed, incl. Purine nucleobase metabolic process, and Aldehyde oxidase/xanthine dehydrogenase: SEN58746.1, SEN58781.1, SEN58816.1, SEN58829.1, SEN58878.1, SEN58913.1, allA, SEN94900.1, SEN94922.1, SEN94948.1, SEN95016.1, SEN95046.1, SEN95068.1, SEN95088.1
Purine nucleobase metabolic process, and Asp/Glu/hydantoin racemase: allA, SEN94900.1, SEN94922.1, SEN94948.1, SEN95016.1, SEN95046.1, SEN95068.1, SEN95088.1
Aldehyde oxidase/xanthine dehydrogenase, and Purine nucleobase catabolic process: SEN58746.1, SEN58781.1, SEN58816.1, SEN58829.1, SEN58878.1, SEN58913.1
